A KEGG organism pathway
Organism: Piscinibacter gummiphilus (Prokaryotes > Bacteria > Betaproteobacteria > Piscinibacter)
The steps and any description are KEGG's general ones. This genome's genes are matched to them by orthology.

Reactions:
* Palmitoyl-CoA => Hexadecanoic acid. Palmitoyl-CoA + H2O <=> CoA + Hexadecanoic acid (R01274, EC 3.1.2.2, 3.1.2.20, 3.1.2.-). Catalysed by acyl-CoA thioesterase I: A4W93_13595; acyl-CoA thioesterase II: A4W93_19510; acyl-CoA thioesterase: A4W93_05915.
* Stearoyl-CoA => Oleoyl-CoA. Stearoyl-CoA + 2 Ferrocytochrome b5 + Oxygen + 2 H+ <=> Oleoyl-CoA + 2 Ferricytochrome b5 + 2 H2O (R02222, EC 1.14.19.1). Catalysed by stearoyl-CoA desaturase (Delta-9 desaturase): A4W93_22470.
* Palmitoyl-CoA => Palmitoleoyl-CoA. Palmitoyl-CoA + 2 Ferrocytochrome b5 + Oxygen + 2 H+ <=> Palmitoleoyl-CoA + 2 Ferricytochrome b5 + 2 H2O (R12173, EC 1.14.19.1). Catalysed by stearoyl-CoA desaturase (Delta-9 desaturase): A4W93_22470.

The pathway described above: Biosynthesis of unsaturated fatty acids - Piscinibacter gummiphilus
KEGG pathway rgu01040
Class: Metabolism > Lipid metabolism
